Organism: Eucalyptus grandis
Source: PlantRegMap
Method: promoter scan with the factor's binding motif, no further support

Genes with the motif in their promoter (403):
Eucgr.A00382, Eucgr.A00482, Eucgr.A00697, Eucgr.A00731, Eucgr.A00745, Eucgr.A00866, Eucgr.A00920, Eucgr.A01033, Eucgr.A01166, Eucgr.A01444, Eucgr.A01602, Eucgr.A01628, Eucgr.A01749, Eucgr.A01826, Eucgr.A01916, Eucgr.A01984, Eucgr.A01987, Eucgr.A02004, Eucgr.A02028, Eucgr.A02173, Eucgr.A02394, Eucgr.A02757, Eucgr.A02885, Eucgr.A02927, Eucgr.A02958,
Eucgr.B00003, Eucgr.B00112, Eucgr.B00300, Eucgr.B00435, Eucgr.B00501, Eucgr.B00671, Eucgr.B00789, Eucgr.B01011, Eucgr.B01034, Eucgr.B01088, Eucgr.B01089, Eucgr.B01136, Eucgr.B01638, Eucgr.B01809, Eucgr.B01823, Eucgr.B02149, Eucgr.B02156, Eucgr.B02160, Eucgr.B02241, Eucgr.B02544, Eucgr.B02603, Eucgr.B02609, Eucgr.B02807, Eucgr.B02949, Eucgr.B02954,
Eucgr.B03015, Eucgr.B03082, Eucgr.B03105, Eucgr.B03124, Eucgr.B03133, Eucgr.B03142, Eucgr.B03602, Eucgr.B03691, Eucgr.B03801, Eucgr.B03802, Eucgr.B03884, Eucgr.B03982, Eucgr.C00005, Eucgr.C00429, Eucgr.C00529, Eucgr.C00733, Eucgr.C00734, Eucgr.C00744, Eucgr.C00775, Eucgr.C00915, Eucgr.C00944, Eucgr.C01012, Eucgr.C01027, Eucgr.C01029, Eucgr.C01176,
Eucgr.C01285, Eucgr.C01404, Eucgr.C01649, Eucgr.C01891, Eucgr.C01974, Eucgr.C01998, Eucgr.C02092, Eucgr.C02127, Eucgr.C02267, Eucgr.C02295, Eucgr.C02557, Eucgr.C02580, Eucgr.C02778, Eucgr.C02850, Eucgr.C02880, Eucgr.C02980, Eucgr.C03286, Eucgr.C03366, Eucgr.C03401, Eucgr.C03407, Eucgr.C03449, Eucgr.C03475, Eucgr.C03541, Eucgr.C03543, Eucgr.C03547,
Eucgr.C03587, Eucgr.C03608, Eucgr.C03613, Eucgr.C03636, Eucgr.C03642, Eucgr.C03675, Eucgr.C03781, Eucgr.C03887, Eucgr.C04184, Eucgr.C04398, Eucgr.D00004, Eucgr.D00023, Eucgr.D00046, Eucgr.D00054, Eucgr.D00114, Eucgr.D00134, Eucgr.D00253, Eucgr.D00478, Eucgr.D00503, Eucgr.D00508, Eucgr.D00548, Eucgr.D00651, Eucgr.D00665, Eucgr.D00674, Eucgr.D00683,
Eucgr.D00708, Eucgr.D00828, Eucgr.D01141, Eucgr.D01247, Eucgr.D01338, Eucgr.D01772, Eucgr.D01817, Eucgr.D01858, Eucgr.D01975, Eucgr.D02237, Eucgr.D02306, Eucgr.D02401, Eucgr.D02427, Eucgr.D02515, Eucgr.D02580, Eucgr.E00040, Eucgr.E00106, Eucgr.E00266, Eucgr.E00312, Eucgr.E00517, Eucgr.E00780, Eucgr.E00806, Eucgr.E01143, Eucgr.E01169, Eucgr.E01429,
Eucgr.E01452, Eucgr.E01591, Eucgr.E01685, Eucgr.E01765, Eucgr.E01795, Eucgr.E02123, Eucgr.E02125, Eucgr.E02173, Eucgr.E02294, Eucgr.E02481, Eucgr.E02608, Eucgr.E02668, Eucgr.E02684, Eucgr.E02848, Eucgr.E03055, Eucgr.E03117, Eucgr.E03319, Eucgr.E03545, Eucgr.E03586, Eucgr.E03708, Eucgr.E03766, Eucgr.E03836, Eucgr.E03871, Eucgr.E03873, Eucgr.E03906,
Eucgr.E03952, Eucgr.E04007, Eucgr.E04050, Eucgr.E04108, Eucgr.E04152, Eucgr.E04270, Eucgr.E04321, Eucgr.F00074, Eucgr.F00103, Eucgr.F00185, Eucgr.F00597, Eucgr.F00822, Eucgr.F00934, Eucgr.F01072, Eucgr.F01170, Eucgr.F01219, Eucgr.F01439, Eucgr.F01549, Eucgr.F01589, Eucgr.F01642, Eucgr.F01756, Eucgr.F01766, Eucgr.F01887, Eucgr.F01907, Eucgr.F01985,
Eucgr.F02209, Eucgr.F02227, Eucgr.F02272, Eucgr.F02376, Eucgr.F02433, Eucgr.F02495, Eucgr.F02496, Eucgr.F02512, Eucgr.F02543, Eucgr.F02544, Eucgr.F02821, Eucgr.F02918, Eucgr.F03189, Eucgr.F03770, Eucgr.F03834, Eucgr.F03880, Eucgr.F04060, Eucgr.F04091, Eucgr.F04159, Eucgr.F04382, Eucgr.F04403, Eucgr.G00032, Eucgr.G00161, Eucgr.G00265, Eucgr.G00354,
Eucgr.G00391, Eucgr.G00557, Eucgr.G00602, Eucgr.G00681, Eucgr.G00812, Eucgr.G01246, Eucgr.G01399, Eucgr.G01457, Eucgr.G01551, Eucgr.G01570, Eucgr.G01736, Eucgr.G01747, Eucgr.G01789, Eucgr.G01861, Eucgr.G01862, Eucgr.G01874, Eucgr.G01904, Eucgr.G02239, Eucgr.G02275, Eucgr.G02517, Eucgr.G02596, Eucgr.G02682, Eucgr.G02719, Eucgr.G02799, Eucgr.H00002,
Eucgr.H00032, Eucgr.H00278, Eucgr.H00287, Eucgr.H00340, Eucgr.H00428, Eucgr.H00446, Eucgr.H00649, Eucgr.H00828, Eucgr.H01052, Eucgr.H01053, Eucgr.H01315, Eucgr.H01336, Eucgr.H01364, Eucgr.H01566, Eucgr.H01647, Eucgr.H01933, Eucgr.H02001, Eucgr.H02024, Eucgr.H02154, Eucgr.H02262, Eucgr.H02387, Eucgr.H02506, Eucgr.H02734, Eucgr.H02862, Eucgr.H02927,
Eucgr.H03096, Eucgr.H03280, Eucgr.H03332, Eucgr.H03340, Eucgr.H03766, Eucgr.H03844, Eucgr.H03960, Eucgr.H03975, Eucgr.H04007, Eucgr.H04008, Eucgr.H04072, Eucgr.H04073, Eucgr.H04074, Eucgr.H04122, Eucgr.H04133, Eucgr.H04137, Eucgr.H04399, Eucgr.H04430, Eucgr.H04485, Eucgr.H04487, Eucgr.H04699, Eucgr.H04867, Eucgr.I00273, Eucgr.I00316, Eucgr.I00348,
Eucgr.I00406, Eucgr.I00431, Eucgr.I00567, Eucgr.I00600, Eucgr.I00601, Eucgr.I00624, Eucgr.I00953, Eucgr.I01002, Eucgr.I01055, Eucgr.I01113, Eucgr.I01115, Eucgr.I01191, Eucgr.I01206, Eucgr.I01643, Eucgr.I01648, Eucgr.I01649, Eucgr.I01739, Eucgr.I01798, Eucgr.I01799, Eucgr.I01801, Eucgr.I02293, Eucgr.I02330, Eucgr.I02403, Eucgr.I02418, Eucgr.I02538,
Eucgr.I02579, Eucgr.I02608, Eucgr.I02684, Eucgr.I02750, Eucgr.I02789, Eucgr.J00093, Eucgr.J00097, Eucgr.J00157, Eucgr.J00290, Eucgr.J00535, Eucgr.J00574, Eucgr.J00785, Eucgr.J00866, Eucgr.J00897, Eucgr.J00989, Eucgr.J01028, Eucgr.J01550, Eucgr.J01580, Eucgr.J01864, Eucgr.J01880, Eucgr.J01918, Eucgr.J02152, Eucgr.J02234, Eucgr.J02235, Eucgr.J02339,
Eucgr.J02431, Eucgr.J02466, Eucgr.J02476, Eucgr.J02491, Eucgr.J02648, Eucgr.J02800, Eucgr.J02816, Eucgr.J02871, Eucgr.J03005, Eucgr.J03146, Eucgr.K00283, Eucgr.K00331, Eucgr.K00370, Eucgr.K00375, Eucgr.K00387, Eucgr.K00482, Eucgr.K00530, Eucgr.K01037, Eucgr.K01178, Eucgr.K01256, Eucgr.K01581, Eucgr.K01814, Eucgr.K02287, Eucgr.K02740, Eucgr.K02755,
Eucgr.K02835, Eucgr.K02870, Eucgr.K02963, Eucgr.K02991, Eucgr.K03138, Eucgr.K03194, Eucgr.K03254, Eucgr.K03255, Eucgr.L00053, Eucgr.L00427, Eucgr.L00436, Eucgr.L00588, Eucgr.L00956, Eucgr.L01244, Eucgr.L01301, Eucgr.L01602, Eucgr.L01774, Eucgr.L01824, Eucgr.L01937, Eucgr.L02126, Eucgr.L02230, Eucgr.L02435, Eucgr.L02664, Eucgr.L02742, Eucgr.L02772,
Eucgr.L03015, Eucgr.L03073, Eucgr.L03661

Regulon: Eucgr.J00631 targets
